Urate degradation in Amnibacterium flavum

Class: Purine metabolism. Proteins placed by automatic annotation (unreviewed entries).

Sub-pathway: (S)-allantoin from urate
Step 1 of 3: factor independent urate hydroxylase (EC 1.7.3.3). Genes: pucL (DDQ50_04000, A0A2V1HYP1)
  urate + O2 + H2O = 5-hydroxyisourate + H2O2 [RHEA:21368]
